Organism: Oryza punctata
Source: PlantRegMap (part 4 of 7)
Method: promoter scan with the factor's binding motif, no further support

Genes with the motif in their promoter, continued:
OPUNC08G21530, OPUNC05G13080, OPUNC01G36700, OPUNC03G31380, OPUNC06G11800, OPUNC04G20940, OPUNC03G07300, OPUNC02G07170, OPUNC01G21820, OPUNC01G35340, OPUNC08G06740, OPUNC06G25260, OPUNC03G32800, OPUNC04G17520, OPUNC11G13780, OPUNC03G29480, OPUNC08G15710, OPUNC10G16200, OPUNC11G14650, OPUNC07G17320, OPUNC04G13400, EPlOPUG00000004183, OPUNC07G17800, OPUNC05G17350, OPUNC03G34570,
OPUNC07G01850, OPUNC05G05390, OPUNC04G21100, OPUNC04G09040, OPUNC01G27010, OPUNC01G10040, OPUNC07G00300, OPUNC12G15670, OPUNC05G04980, OPUNC09G08710, OPUNC02G04080, OPUNC07G16030, OPUNC10G13700, OPUNC02G26510, OPUNC12G14440, EPlOPUG00000001656, EPlOPUG00000002462, OPUNC05G12750, OPUNC03G03570, OPUNC11G03400, OPUNC01G20180, OPUNC03G15090, OPUNC04G04830, OPUNC02G31070, OPUNC02G35420,
OPUNC09G13740, OPUNC01G44640, OPUNC12G11040, OPUNC05G01120, OPUNC07G25070, EPlOPUG00000003648, OPUNC06G03450, OPUNC06G09390, OPUNC02G02880, OPUNC09G02990, OPUNC07G03800, OPUNC03G35540, OPUNC02G14670, OPUNC07G01530, OPUNC06G18520, OPUNC12G17900, OPUNC12G09970, OPUNC02G15120, OPUNC02G05310, OPUNC06G20010, OPUNC02G29200, OPUNC04G00930, OPUNC09G04990, OPUNC10G09680, OPUNC01G41820,
OPUNC09G05280, OPUNC07G16820, OPUNC11G08650, OPUNC10G07460, OPUNC03G34210, OPUNC06G11730, OPUNC07G08820, OPUNC01G27000, OPUNC02G00280, OPUNC05G08820, OPUNC09G11970, OPUNC11G01530, OPUNC05G14980, OPUNC09G18620, OPUNC01G29440, OPUNC05G25160, OPUNC03G17030, OPUNC01G42310, OPUNC01G03570, OPUNC08G16580, OPUNC04G21080, OPUNC10G12180, OPUNC10G16950, OPUNC07G13740, OPUNC03G13630,
OPUNC11G12400, OPUNC05G07000, OPUNC01G02680, OPUNC03G38520, OPUNC04G09430, OPUNC08G15680, OPUNC01G17470, OPUNC12G17350, OPUNC04G11700, OPUNC12G02150, OPUNC02G01570, OPUNC03G26000, OPUNC01G23760, OPUNC12G06590, OPUNC03G35520, OPUNC10G07520, OPUNC02G23310, OPUNC04G27940, OPUNC02G25230, OPUNC03G19370, OPUNC06G19220, OPUNC02G01890, OPUNC02G04940, OPUNC01G44480, OPUNC04G16930,
OPUNC05G13550, OPUNC08G06790, OPUNC05G24480, OPUNC06G03410, OPUNC09G07900, OPUNC07G01950, OPUNC01G31950, OPUNC03G28450, OPUNC09G13880, OPUNC02G20390, OPUNC03G35820, OPUNC03G27190, OPUNC01G10880, OPUNC12G09360, OPUNC02G02980, OPUNC05G05980, OPUNC05G16290, OPUNC11G04520, OPUNC06G08920, OPUNC10G00270, OPUNC03G10380, OPUNC01G14070, OPUNC01G42980, OPUNC10G07200, OPUNC08G20240,
OPUNC07G12490, OPUNC03G34530, OPUNC02G30180, OPUNC01G30320, OPUNC07G13640, OPUNC03G24580, EPlOPUG00000005047, OPUNC07G04960, OPUNC03G12410, OPUNC11G08940, OPUNC12G15470, OPUNC11G13700, OPUNC08G18230, OPUNC11G15630, OPUNC07G25750, OPUNC02G13070, OPUNC01G07960, OPUNC10G03210, orp1, OPUNC05G09680, OPUNC03G34450, OPUNC04G25040, OPUNC03G19500, OPUNC07G15240, OPUNC12G11880,
OPUNC02G03570, OPUNC05G18210, OPUNC03G36270, OPUNC01G38240, OPUNC01G15590, OPUNC05G17690, OPUNC12G10290, OPUNC11G01410, OPUNC01G20200, OPUNC10G12160, OPUNC04G06090, OPUNC10G10110, OPUNC03G31510, OPUNC01G15640, OPUNC05G14860, OPUNC08G03810, EPlOPUG00000000208, OPUNC12G02680, OPUNC08G08770, OPUNC01G42920, OPUNC05G25800, OPUNC07G14760, OPUNC08G05820, OPUNC04G27100, OPUNC10G17000,
OPUNC07G09410, OPUNC11G15150, OPUNC03G09600, OPUNC01G40720, OPUNC01G39880, OPUNC02G09490, OPUNC12G17030, OPUNC06G01140, OPUNC08G17950, OPUNC06G13090, OPUNC08G17210, OPUNC08G10300, OPUNC08G04180, OPUNC03G31590, OPUNC05G10780, OPUNC12G04100, OPUNC01G28340, OPUNC03G12820, OPUNC03G24110, OPUNC03G10280, OPUNC04G20460, OPUNC08G01790, OPUNC12G06530, OPUNC03G19210, OPUNC12G15050,
OPUNC05G04430, OPUNC02G22160, OPUNC09G05250, OPUNC03G34680, OPUNC01G19890, OPUNC10G12510, OPUNC03G07390, OPUNC07G04710, OPUNC06G19250, OPUNC05G10220, OPUNC11G04740, OPUNC01G44050, OPUNC07G24040, OPUNC02G17240, OPUNC09G18260, OPUNC06G19400, OPUNC07G10660, OPUNC02G11470, OPUNC03G23540, OPUNC08G10290, OPUNC07G05880, OPUNC10G09580, OPUNC01G36440, OPUNC05G23940, OPUNC10G00570,
OPUNC04G05800, OPUNC05G10600, OPUNC05G01180, OPUNC04G07070, OPUNC02G01830, OPUNC02G31270, OPUNC03G19960, OPUNC04G16740, OPUNC03G33610, OPUNC08G01370, OPUNC06G04570, EPlOPUG00000004203, OPUNC02G07740, OPUNC01G29720, OPUNC03G08670, OPUNC04G00070, OPUNC06G16010, OPUNC12G17630, EPlOPUG00000000351, OPUNC01G44210, OPUNC07G14860, OPUNC05G23660, OPUNC06G08190, OPUNC05G22510, OPUNC06G16510,
OPUNC01G18850, OPUNC01G11680, OPUNC07G19830, OPUNC04G28340, OPUNC07G13020, OPUNC04G18470, OPUNC02G16180, OPUNC11G12050, OPUNC03G22780, OPUNC08G04880, OPUNC03G05530, OPUNC03G34990, OPUNC08G07790, EPlOPUG00000001361, EPlOPUG00000001607, OPUNC03G11650, OPUNC09G07470, OPUNC02G26580, OPUNC06G03260, OPUNC03G03690, OPUNC05G11710, OPUNC10G07970, OPUNC03G25160, OPUNC11G04820, OPUNC07G01690,
OPUNC03G15660, OPUNC09G17020, OPUNC04G12720, OPUNC04G12910, OPUNC02G25100, OPUNC11G15610, OPUNC03G18120, OPUNC02G05320, OPUNC03G02090, OPUNC08G20930, OPUNC11G06930, OPUNC02G29700, OPUNC03G30330, OPUNC02G17120, EPlOPUG00000002602, MCM7, OPUNC05G06650, OPUNC08G20590, OPUNC08G13320, OPUNC07G15150, OPUNC02G02060, OPUNC02G02490, OPUNC01G05240, OPUNC12G15650, EPlOPUG00000000317,
OPUNC06G20150, OPUNC09G08470, OPUNC02G19520, OPUNC10G00290, OPUNC08G11220, OPUNC11G17920, OPUNC11G17520, OPUNC07G25610, OPUNC08G21320, OPUNC02G06540, OPUNC02G00920, OPUNC04G28000, OPUNC07G05320, OPUNC05G23070, OPUNC01G28230, OPUNC12G14660, OPUNC06G03470, EPlOPUG00000004522, OPUNC09G08920, OPUNC08G00160, OPUNC02G29390, OPUNC02G27000, OPUNC01G22600, OPUNC03G38000, OPUNC12G13160,
OPUNC10G07130, OPUNC04G14970, OPUNC06G24920, OPUNC07G01960, OPUNC02G25980, OPUNC01G22810, OPUNC10G16170, OPUNC04G20430, OPUNC10G04740, OPUNC01G37630, OPUNC01G32230, OPUNC08G06230, OPUNC12G18380, OPUNC07G25140, OPUNC08G16600, OPUNC03G00720, OPUNC10G16510, OPUNC09G16160, OPUNC07G07290, OPUNC08G19470, OPUNC08G03410, OPUNC09G18740, OPUNC01G09290, OPUNC02G28240, OPUNC02G02090,
OPUNC04G15380, OPUNC08G07990, OPUNC11G15270, OPUNC06G14430, OPUNC01G14240, OPUNC11G04390, OPUNC04G24450, OPUNC10G17920, OPUNC06G05340, OPUNC11G11650, OPUNC01G35420, OPUNC02G11140, OPUNC08G16260, OPUNC12G14030, OPUNC10G08890, OPUNC12G15870, OPUNC08G09040, OPUNC03G17840, OPUNC03G05580, OPUNC01G18770, EPlOPUG00000001555, OPUNC08G05710, OPUNC09G15540, OPUNC12G14460, OPUNC02G01530,
OPUNC05G02070, OPUNC06G02250, OPUNC02G31890, OPUNC07G13460, OPUNC04G13920, OPUNC12G11460, OPUNC02G32390, OPUNC09G15400, OPUNC02G29880, OPUNC12G05720, OPUNC02G35380, OPUNC08G18680, OPUNC12G00380, OPUNC04G02510, OPUNC01G06210, OPUNC02G14390, OPUNC02G14700, OPUNC06G18550, OPUNC01G41710, OPUNC01G20170, OPUNC01G20390, OPUNC04G11610, OPUNC09G06560, OPUNC07G22030, OPUNC01G35810,
OPUNC05G01770, OPUNC04G11110, OPUNC02G32700, OPUNC04G13080, OPUNC03G21410, OPUNC05G22470, OPUNC11G02740, OPUNC12G14620, OPUNC10G13620, OPUNC10G01800, OPUNC01G08160, OPUNC01G29210, OPUNC01G42480, OPUNC07G21460, OPUNC08G01740, OPUNC08G09550, EPlOPUG00000004717, OPUNC02G23620, OPUNC04G06860, OPUNC01G33080, OPUNC02G35310, OPUNC07G10430, OPUNC06G10020, OPUNC08G05850, MED4,
OPUNC11G10800, OPUNC11G16020, EPlOPUG00000002732, OPUNC08G19830, OPUNC01G24930, OPUNC10G15810, OPUNC02G10110, OPUNC04G17380, OPUNC03G26040, OPUNC05G17210, OPUNC10G04530, OPUNC06G22440, OPUNC05G10160, OPUNC02G34340, OPUNC06G01500, OPUNC06G08340, OPUNC03G31180, OPUNC02G02960, OPUNC08G06830, OPUNC04G03380, OPUNC11G17040, OPUNC12G09260, OPUNC09G17670, OPUNC07G02420, OPUNC11G07470,
OPUNC01G06040, OPUNC03G17610, OPUNC12G05380, OPUNC06G21250, OPUNC11G08120, OPUNC03G13800, OPUNC09G15160, OPUNC02G04090, OPUNC03G05510, OPUNC03G24680, OPUNC07G02670, OPUNC01G10870, OPUNC06G12550, OPUNC03G15790, OPUNC08G15420, OPUNC04G22600, OPUNC03G03600, OPUNC03G07730, OPUNC01G34910, OPUNC06G01270, OPUNC07G10000, OPUNC12G03410, OPUNC02G14790, OPUNC02G10620, OPUNC11G14160,
OPUNC09G05320, OPUNC01G42350, OPUNC05G03510, OPUNC10G11400, OPUNC01G32070, OPUNC02G04050, OPUNC04G19370, OPUNC05G03620, OPUNC07G02070, OPUNC01G33370, OPUNC01G04710, OPUNC06G24390, OPUNC02G13930, OPUNC01G21330, OPUNC04G19860, OPUNC07G03180, OPUNC07G14530, OPUNC04G20100, OPUNC08G14500, OPUNC02G33900, EPlOPUG00000003580, OPUNC11G03860, OPUNC04G26680, OPUNC02G12070, OPUNC02G10230,
OPUNC07G19530, OPUNC09G06100, OPUNC11G11430, OPUNC03G05140, OPUNC01G01170, OPUNC06G00020, OPUNC08G15320, OPUNC04G22430, OPUNC02G08920, OPUNC02G33660, EPlOPUG00000001485, OPUNC12G16900, OPUNC07G14420, OPUNC04G13860, OPUNC11G03500, OPUNC03G13170, OPUNC05G01900, OPUNC02G15460, OPUNC05G21530, OPUNC04G23210, OPUNC12G04370, OPUNC06G05440, OPUNC03G31520, OPUNC01G41200, OPUNC11G12380,
OPUNC08G00340, OPUNC06G19780, OPUNC01G32770, OPUNC03G37340, OPUNC07G07700, OPUNC03G07270, OPUNC04G07730, OPUNC04G23450, OPUNC02G32660, OPUNC12G16130, EPlOPUG00000003540, OPUNC11G08720, OPUNC03G25130, OPUNC05G03120, OPUNC02G00880, OPUNC06G00190, OPUNC12G13140, OPUNC08G10210, OPUNC02G15730, OPUNC01G29750, OPUNC03G22750, OPUNC06G04090, OPUNC12G00510, OPUNC04G19530, OPUNC05G25580,
OPUNC04G13680, OPUNC02G15050, OPUNC03G23110, OPUNC05G17120, OPUNC02G15970, OPUNC01G28700, OPUNC04G15840, OPUNC09G13030, OPUNC04G19260, OPUNC07G21670, OPUNC12G05350, OPUNC04G10560, OPUNC03G19080, OPUNC10G12290, EPlOPUG00000004928, OPUNC06G09660, OPUNC02G18790, OPUNC07G00070, OPUNC05G25650, OPUNC01G12790, OPUNC04G03060, OPUNC05G19240, OPUNC03G06060, OPUNC01G11050, OPUNC09G00020,
OPUNC02G28600, OPUNC09G06760, OPUNC04G02270, OPUNC06G25180, OPUNC06G18850, OPUNC04G16330, OPUNC10G13830, EPlOPUG00000002805, OPUNC02G12640, OPUNC02G28210, OPUNC12G12400, OPUNC06G22920, OPUNC04G01270, OPUNC11G00820, OPUNC02G20980, OPUNC03G02170, OPUNC06G22490, OPUNC03G01740, OPUNC08G03110, OPUNC06G00230, OPUNC10G14480, OPUNC04G26490, OPUNC01G04400, OPUNC03G06890, OPUNC05G05630,
OPUNC08G09980, OPUNC07G20130, OPUNC12G12520, OPUNC10G16710, OPUNC11G05450, OPUNC11G18630, OPUNC09G05580, OPUNC07G19270, OPUNC01G32830, OPUNC02G08690, OPUNC07G03920, OPUNC04G19600, OPUNC06G04400, OPUNC01G20280, OPUNC07G19960, OPUNC04G15070, OPUNC03G34790, OPUNC01G17450, OPUNC04G14080, OPUNC03G25080, OPUNC01G35180, OPUNC08G16590, OPUNC10G01860, EPlOPUG00000002072, OPUNC06G14150,
OPUNC05G18440, OPUNC04G12160, OPUNC04G18190, OPUNC05G02810, OPUNC08G06700, OPUNC12G17980, OPUNC09G13450, OPUNC10G08250, OPUNC04G13580, OPUNC05G25010, OPUNC02G34560, OPUNC01G31180, OPUNC01G00240, OPUNC06G06800, OPUNC04G14040, OPUNC04G16080, OPUNC07G06100, OPUNC09G06960, OPUNC03G34470, OPUNC05G04170, OPUNC03G00130, OPUNC06G25070, OPUNC11G12690, OPUNC01G27190, OPUNC07G20630,
OPUNC06G01130, OPUNC04G11240, OPUNC07G15610, OPUNC02G33910, OPUNC02G24750, OPUNC01G35230, OPUNC05G05810, OPUNC01G05050, OPUNC03G14050, OPUNC07G19730, OPUNC02G16810, OPUNC03G03660, OPUNC11G00070, OPUNC04G26060, OPUNC08G01800, OPUNC07G18200, OPUNC08G13000, OPUNC02G32200, OPUNC07G23530, OPUNC05G09200, OPUNC07G23510, OPUNC04G05710, OPUNC03G06290, OPUNC01G26840, OPUNC11G00430,
OPUNC03G36210, OPUNC07G04400, OPUNC01G36510, OPUNC05G22430, OPUNC04G03640, OPUNC05G20200, OPUNC02G31900, OPUNC02G18040, OPUNC05G12830, OPUNC03G38240, OPUNC06G19360, OPUNC05G18490, OPUNC10G08920, OPUNC06G15570, OPUNC11G03850, OPUNC08G15660, OPUNC03G31660, OPUNC06G10410, OPUNC02G18750, OPUNC01G39310, OPUNC01G22760, OPUNC11G00990, OPUNC02G05170, OPUNC07G11250, OPUNC04G28430,
OPUNC11G17610, OPUNC02G20260, OPUNC05G05030, OPUNC01G29580, OPUNC03G24280, OPUNC05G17760, OPUNC03G05120, EPlOPUG00000003236, OPUNC10G00470, OPUNC08G13580, OPUNC01G22820, OPUNC05G12020, OPUNC10G07530, OPUNC02G15280, OPUNC04G15120, OPUNC01G42060, EPlOPUG00000002684, OPUNC09G09720, OPUNC07G20490, OPUNC02G35710, OPUNC05G13160, OPUNC05G04490, OPUNC12G08490, EPlOPUG00000000242, OPUNC08G03360,
OPUNC08G09600, OPUNC04G11680, OPUNC05G23950, OPUNC09G16530, OPUNC06G17180, OPUNC08G07730, OPUNC12G13270, OPUNC09G17980, OPUNC05G03680, OPUNC03G21490, OPUNC07G20310, OPUNC10G01110, OPUNC07G03730, OPUNC06G24290, OPUNC01G36100, OPUNC05G12380, OPUNC12G11540, OPUNC05G01670, OPUNC10G11690, OPUNC10G08120, OPUNC02G35720, OPUNC05G08240, OPUNC06G13810, OPUNC06G02590, OPUNC01G06890,
OPUNC09G15660, OPUNC07G10240, OPUNC12G07040, OPUNC02G24650, OPUNC02G20290, OPUNC03G31270, OPUNC09G04350, OPUNC05G21860, OPUNC01G23250, MED11, OPUNC07G03500, OPUNC01G27170, OPUNC07G11450, OPUNC05G00870, OPUNC09G15310, OPUNC02G06260, OPUNC12G01050, OPUNC08G18750, OPUNC07G21430, OPUNC04G13510, OPUNC12G14590, OPUNC03G34640, OPUNC06G01710, OPUNC01G41730, OPUNC03G15550,
OPUNC11G16270, OPUNC09G17160, OPUNC01G05520, OPUNC09G11540, EPlOPUG00000002737, OPUNC06G08860, OPUNC04G06810, OPUNC04G25500, OPUNC12G18470, OPUNC06G12400, EPlOPUG00000004297, OPUNC01G09310, OPUNC09G10670, OPUNC05G02440, OPUNC03G25270, OPUNC02G31760, OPUNC10G14690, EPlOPUG00000002840, OPUNC06G14080, OPUNC02G06090, OPUNC04G08520, OPUNC10G07680, OPUNC09G17410, OPUNC02G22390, OPUNC03G21770,
OPUNC06G25250, OPUNC01G42930, OPUNC04G27490, OPUNC05G12600, OPUNC02G10910, OPUNC12G06110, OPUNC07G02380, OPUNC01G34640, OPUNC07G00990, OPUNC01G41240, OPUNC07G09550, OPUNC11G07020, OPUNC02G34300, OPUNC08G09720, EPlOPUG00000000087, OPUNC05G00480, OPUNC11G18440, OPUNC03G19750, OPUNC02G07010, OPUNC07G25130, OPUNC02G28100, OPUNC02G05400, OPUNC06G10690, OPUNC02G15720, OPUNC04G05180,
OPUNC09G13460, OPUNC07G05500, OPUNC09G15180, OPUNC01G34240, OPUNC09G16580, OPUNC01G41950, OPUNC03G00880, OPUNC11G11640, OPUNC10G11910, EPlOPUG00000003633, OPUNC07G17150, OPUNC04G27850, OPUNC06G21600, OPUNC06G01470, OPUNC04G06820, OPUNC07G25080, OPUNC07G08550, OPUNC02G02550, OPUNC10G02020, OPUNC09G07780, OPUNC05G02490, OPUNC01G05340, OPUNC01G08930, OPUNC04G24200, EPlOPUG00000004589,
OPUNC06G14720, OPUNC04G24790, OPUNC02G17930, OPUNC05G06100, EPlOPUG00000002941, OPUNC06G23600, OPUNC04G20970, OPUNC12G03890, OPUNC08G16440, EPlOPUG00000004219, OPUNC08G11930, OPUNC08G03740, OPUNC07G00940, OPUNC08G13500, OPUNC11G02560, OPUNC02G22510, OPUNC07G21740, EPlOPUG00000004966, OPUNC04G00330, OPUNC01G38930, OPUNC01G19320, OPUNC04G20680, OPUNC10G02260, OPUNC10G17680, OPUNC07G23830,
OPUNC12G16080, OPUNC07G00710, OPUNC04G02400, OPUNC02G15380, OPUNC06G09310, OPUNC01G13460, OPUNC12G15850, OPUNC09G14280, OPUNC02G06910, OPUNC04G12230, OPUNC01G08530, OPUNC05G12560, OPUNC07G24670, OPUNC01G28330, OPUNC09G13320, OPUNC04G21570, OPUNC04G02760, OPUNC01G22330, OPUNC01G13270, OPUNC11G05640, OPUNC02G28500, OPUNC01G09020, OPUNC04G02280, OPUNC02G04920, OPUNC07G21520,
OPUNC08G09240, OPUNC04G17300, OPUNC06G06070, OPUNC07G12810, OPUNC03G01990, OPUNC03G02610, OPUNC07G03660, OPUNC07G22870, EPlOPUG00000001437, OPUNC01G30410, OPUNC01G18210, OPUNC04G10870, OPUNC03G13980, OPUNC07G02550, OPUNC08G05870, OPUNC06G20330, OPUNC04G06940, OPUNC04G16040, OPUNC02G28950, OPUNC12G16630, OPUNC02G28960, OPUNC02G09260, OPUNC01G41280, OPUNC06G21810, OPUNC05G08480,
OPUNC05G02100, OPUNC04G03030, OPUNC01G04360, OPUNC08G21400, OPUNC01G28200, OPUNC11G13840, OPUNC05G02840, OPUNC12G02040, OPUNC03G37860, OPUNC09G08630, OPUNC02G31500, OPUNC04G22190, OPUNC06G06430, OPUNC10G13560, OPUNC09G01250, OPUNC12G14740, OPUNC11G05390, OPUNC07G11660, OPUNC05G03320, OPUNC02G20610, OPUNC04G26720, OPUNC11G04890, OPUNC09G12480, OPUNC03G08980, OPUNC02G32260,
OPUNC06G04280, OPUNC10G01350, OPUNC09G02610, OPUNC02G10090, OPUNC06G04290, OPUNC12G13090, OPUNC05G05700, OPUNC07G22130, OPUNC07G04180, OPUNC01G23970, OPUNC12G14670, OPUNC03G30390, OPUNC11G03150, OPUNC01G17930, OPUNC10G09200, OPUNC03G13400, OPUNC10G08950, OPUNC03G26470, OPUNC03G09170, OPUNC03G19120, OPUNC01G22890, OPUNC01G05170, OPUNC09G11010, OPUNC05G22390, OPUNC06G04830,
OPUNC01G17670, OPUNC03G26960, OPUNC12G03590, OPUNC10G05810, OPUNC05G15280, OPUNC05G20420, OPUNC04G27810, OPUNC07G20320, OPUNC02G35610, OPUNC07G23880, OPUNC03G33350, OPUNC06G23010, OPUNC12G17230, OPUNC02G24060, OPUNC09G17150, OPUNC10G17020, OPUNC05G04700, OPUNC01G22490, OPUNC11G15640, OPUNC07G19790, OPUNC02G25500, EPlOPUG00000003226, OPUNC09G16410, OPUNC03G34650, OPUNC11G10420,
OPUNC04G23650, OPUNC10G01820, OPUNC07G07520, OPUNC09G00510, OPUNC02G01560, OPUNC05G01550, OPUNC02G02660, OPUNC02G30650, OPUNC10G15580, OPUNC08G18880, OPUNC02G34330, OPUNC06G05860, OPUNC01G09500, OPUNC03G00120, OPUNC04G10470, EPlOPUG00000001142, OPUNC11G01250, OPUNC02G19090, OPUNC11G13000, OPUNC01G30120, OPUNC06G21770, OPUNC04G10820, OPUNC08G07840, OPUNC03G16560, OPUNC05G18800,
OPUNC10G16420, OPUNC03G11110, OPUNC09G14800, OPUNC03G12570, OPUNC06G10680, OPUNC11G13510, OPUNC08G18670, OPUNC06G22990, OPUNC09G03460, OPUNC02G25690, OPUNC10G15940, OPUNC09G11570, OPUNC02G33090, OPUNC08G13110, OPUNC03G29150, OPUNC05G02630, OPUNC10G12500, OPUNC04G02470, OPUNC04G03820, OPUNC04G12380, OPUNC04G21210, OPUNC06G14840, OPUNC12G02510, OPUNC03G15980, OPUNC12G03660,
OPUNC01G40760, OPUNC02G34590, OPUNC03G02560, OPUNC03G16760, OPUNC10G08600, OPUNC01G11890, OPUNC05G14690, OPUNC02G04200, OPUNC02G20300, OPUNC10G01900, OPUNC06G02690, OPUNC03G11090, OPUNC11G16760, OPUNC01G14610, OPUNC07G04760, OPUNC01G34380, OPUNC07G03510, OPUNC12G08710, OPUNC06G24280, OPUNC06G22690, OPUNC01G31410, OPUNC06G21340, OPUNC06G06870, OPUNC01G05190, OPUNC04G15250,
OPUNC07G01670, OPUNC11G08830, OPUNC03G24190, OPUNC10G14440, OPUNC04G19470, OPUNC03G19240, OPUNC12G03480, OPUNC01G14200, OPUNC09G14960, OPUNC02G12490, OPUNC10G13840, OPUNC07G23600, EPlOPUG00000000746, OPUNC01G35450, OPUNC04G16610, OPUNC11G07770, OPUNC06G12750, OPUNC11G17410, OPUNC03G11120, OPUNC11G13360, OPUNC01G30910, OPUNC09G08590, OPUNC06G21170, OPUNC04G28390, OPUNC05G20380,
OPUNC07G01660, OPUNC03G05340, OPUNC11G00610, OPUNC12G06130, OPUNC06G21220, OPUNC08G11760, OPUNC02G29210, OPUNC01G27400, OPUNC02G13550, OPUNC05G24450, OPUNC09G09160, OPUNC09G12080, OPUNC12G11350, OPUNC11G03980, OPUNC05G24500, OPUNC12G04360, OPUNC02G19980, OPUNC04G16340, OPUNC07G00950, OPUNC02G10850, OPUNC01G24570, OPUNC07G10500, OPUNC06G08320, OPUNC02G27140, OPUNC11G07350,
OPUNC02G10740, OPUNC09G14560, OPUNC12G16010, OPUNC04G09120, OPUNC05G13350, OPUNC04G12980, OPUNC12G14340, OPUNC01G15010, OPUNC07G18680, EPlOPUG00000003247, OPUNC06G15630, OPUNC06G17520, OPUNC01G02800, OPUNC08G16860, OPUNC01G35310, OPUNC06G14660, OPUNC12G11470, OPUNC10G16490, OPUNC01G30990, OPUNC12G17360, OPUNC09G13980, OPUNC10G12630, EPlOPUG00000000290, OPUNC04G11840, OPUNC09G03010,
OPUNC10G04610, OPUNC04G11060, OPUNC02G11350, OPUNC02G00310, OPUNC01G43410, OPUNC03G31670, OPUNC07G23900, OPUNC07G18880, OPUNC12G09920, OPUNC08G03730, OPUNC01G18060, OPUNC01G25050, OPUNC07G04510, EPlOPUG00000002500, OPUNC01G27090, OPUNC11G12440, OPUNC01G40080, OPUNC01G04520, OPUNC07G15600, OPUNC04G24910, OPUNC02G20670, OPUNC07G16850, OPUNC02G35080, OPUNC05G05360, OPUNC01G00490,
OPUNC02G04710, OPUNC02G29790, OPUNC07G24920, OPUNC10G02280, OPUNC05G16120, OPUNC01G42850, OPUNC06G04600, OPUNC06G05720, OPUNC02G21780, OPUNC08G00760, OPUNC05G20410, OPUNC01G28120, OPUNC11G07300, OPUNC07G22920, OPUNC01G31220, OPUNC05G07310, OPUNC09G01620, EPlOPUG00000002587, OPUNC01G21540, OPUNC07G22250, OPUNC05G20940, OPUNC01G20040, OPUNC12G17090, OPUNC09G17250, OPUNC07G24930,
OPUNC12G13990, OPUNC11G11590, EPlOPUG00000002493, OPUNC07G03810, OPUNC10G10140, OPUNC02G02010, OPUNC12G01460, OPUNC08G01230, OPUNC06G22080, OPUNC01G31210, OPUNC12G14480, EPlOPUG00000002993, OPUNC12G08740, OPUNC03G00770, OPUNC02G03280, OPUNC01G08030, OPUNC04G07080, EPlOPUG00000002704, OPUNC03G14200, OPUNC02G06150, OPUNC07G24430, OPUNC10G09420, OPUNC12G16420, OPUNC05G24510, OPUNC03G21530,
OPUNC02G21660, OPUNC06G11350, OPUNC11G12740, OPUNC04G07310, OPUNC11G18680, OPUNC02G21690, OPUNC05G01260, OPUNC09G07940, OPUNC09G06360, OPUNC12G06540, OPUNC08G15050, EPlOPUG00000002729, OPUNC01G37670, OPUNC02G21880, OPUNC02G05260, OPUNC05G16610, OPUNC06G02670, OPUNC04G27750, OPUNC07G05810, OPUNC04G03840, OPUNC10G08220, OPUNC10G11340, OPUNC10G02630, OPUNC12G04580, OPUNC08G12660,
OPUNC01G05690, OPUNC09G12780, OPUNC07G09380, EPlOPUG00000000619, OPUNC04G14380, OPUNC04G16720, OPUNC04G19950, OPUNC11G06160, OPUNC01G22530, OPUNC10G07050, OPUNC02G32500, OPUNC12G16380, OPUNC03G08440, OPUNC01G41270, OPUNC02G11330, OPUNC08G01880, OPUNC08G17240, OPUNC02G05610, OPUNC01G08770, OPUNC09G17320, OPUNC04G02250, OPUNC06G17310, EPlOPUG00000002964, OPUNC09G07060, OPUNC10G09550,
OPUNC01G16710, OPUNC03G27490, OPUNC02G06380, OPUNC07G23040, OPUNC02G08670, OPUNC12G14190, OPUNC03G31100, OPUNC10G11720, OPUNC02G09120, OPUNC10G15710, OPUNC12G13740, OPUNC12G03000, OPUNC08G11210, OPUNC12G06670, OPUNC10G15690, OPUNC02G33390, OPUNC06G17940, OPUNC04G06390, OPUNC07G03620, OPUNC08G16030, OPUNC02G02220, OPUNC12G17950, OPUNC03G08330, OPUNC07G00600, OPUNC11G13410,
OPUNC07G24150, OPUNC05G00550, OPUNC01G07380, OPUNC01G40880, OPUNC04G07710, OPUNC10G12820, OPUNC06G14440, OPUNC08G00430, OPUNC05G18060, OPUNC02G23130, OPUNC02G21770, OPUNC10G17930, OPUNC03G17240, OPUNC03G29080, OPUNC09G12450, OPUNC04G09620, OPUNC09G17260, OPUNC02G15290, OPUNC10G17730, EPlOPUG00000001237, OPUNC06G25910, OPUNC07G22140, OPUNC10G02700, OPUNC06G02810, OPUNC02G04930,
OPUNC02G05580, OPUNC01G11770, OPUNC01G38350, OPUNC01G03100, OPUNC12G10200, OPUNC01G08490, EPlOPUG00000004749, OPUNC06G21070, OPUNC01G01810, OPUNC01G05530, OPUNC07G02730, OPUNC03G32750, OPUNC09G03340, OPUNC07G05600, OPUNC04G26210, OPUNC04G18410, OPUNC04G08490, OPUNC02G07970, OPUNC09G11240, OPUNC05G15730, OPUNC09G02070, OPUNC06G07390, OPUNC03G13810, OPUNC10G17750, OPUNC10G17450,
EPlOPUG00000002398, OPUNC07G12700, OPUNC03G36550, OPUNC02G08460, OPUNC05G16150, OPUNC04G20220, OPUNC04G09070, OPUNC02G11060, OPUNC01G25530, OPUNC09G16760, OPUNC05G16370, OPUNC05G06840, OPUNC08G09020, OPUNC02G01220, OPUNC01G20210, OPUNC11G16200, OPUNC05G11140, OPUNC06G24040, OPUNC04G01470, OPUNC09G12340, OPUNC02G23490, OPUNC12G03210, OPUNC11G01260, OPUNC10G04630, OPUNC03G27060,
OPUNC11G14040, OPUNC06G04760, OPUNC03G38850, OPUNC03G21330, OPUNC03G22590, OPUNC03G34250, OPUNC01G17500, OPUNC10G07670, OPUNC08G08250, OPUNC11G12330, OPUNC10G09450, EPlOPUG00000003749, OPUNC03G27000, OPUNC04G13830, OPUNC07G03520, OPUNC01G40400, OPUNC03G22240, OPUNC02G31150, OPUNC12G04240, OPUNC09G04160, OPUNC03G30820, EPlOPUG00000000442, OPUNC05G19170, OPUNC10G02250, OPUNC02G17350,
OPUNC01G22990, OPUNC01G35120, OPUNC04G15790, OPUNC01G02950, OPUNC04G15160, OPUNC01G18600, OPUNC01G26600, OPUNC01G42840, OPUNC12G18450, OPUNC04G10660, OPUNC11G10920, OPUNC03G21260, OPUNC12G05090, OPUNC04G08160, EPlOPUG00000002975, OPUNC01G42380, OPUNC02G11560, OPUNC01G00080, OPUNC01G28690, OPUNC04G24700, OPUNC06G02360, OPUNC10G08900, OPUNC11G02850, OPUNC08G15200, OPUNC09G04460,
OPUNC06G20450, OPUNC04G01890, OPUNC01G05210, OPUNC12G00310, OPUNC07G25510, OPUNC01G21180, OPUNC11G10340, OPUNC12G08610, OPUNC08G01830, OPUNC05G05890, OPUNC12G11890, OPUNC06G05540, OPUNC04G06120, OPUNC03G38820, OPUNC10G11050, OPUNC11G17370, OPUNC05G24950, OPUNC05G22010, OPUNC01G22780, OPUNC10G14810, OPUNC10G02270, OPUNC06G20800, OPUNC11G07440, OPUNC07G19400, OPUNC04G21850,
OPUNC01G24810, OPUNC01G10760, OPUNC10G12890, OPUNC02G28360, OPUNC10G00590, OPUNC07G10680, OPUNC01G25200, OPUNC08G19540, OPUNC07G09960, OPUNC06G24370, OPUNC02G28590, OPUNC02G06370, OPUNC02G00320, OPUNC05G07770, OPUNC08G08070, OPUNC04G15230, OPUNC12G10720, OPUNC03G37160, OPUNC03G24870, OPUNC01G33480, OPUNC03G25300, OPUNC02G23070, OPUNC08G13830, EPlOPUG00000000825, OPUNC11G05070,
OPUNC09G06350, OPUNC08G17640, OPUNC11G13550, EPlOPUG00000001549, OPUNC03G34160, OPUNC10G15970, OPUNC09G06260, OPUNC05G13840, OPUNC01G42300, OPUNC05G23340, OPUNC07G03150, OPUNC02G19480, OPUNC06G18290, OPUNC12G04070, OPUNC06G17560, OPUNC04G03010, OPUNC02G26120, OPUNC03G18760, OPUNC05G11300, OPUNC09G15900, OPUNC05G06560, OPUNC02G30880, OPUNC06G01030, OPUNC07G23470, OPUNC01G12830,
OPUNC02G24970, OPUNC09G03770, OPUNC06G11480, OPUNC02G10970, OPUNC03G02690, OPUNC03G00110, OPUNC04G25170, OPUNC02G19970, OPUNC08G08140, OPUNC09G05090, OPUNC04G09510, OPUNC08G06970, OPUNC02G01640, OPUNC12G03630, OPUNC04G27700, OPUNC01G36130, OPUNC03G32510, OPUNC05G22210, OPUNC03G12620, OPUNC04G00320, OPUNC05G24970, OPUNC06G06610, OPUNC04G09690, OPUNC11G11700, OPUNC03G37260,
OPUNC05G21270, OPUNC09G15930, EPlOPUG00000002391, OPUNC02G03310, OPUNC01G27460, OPUNC04G20650, OPUNC01G33820, OPUNC01G42650, OPUNC03G04610, OPUNC01G30000, OPUNC05G14420, OPUNC02G06430, OPUNC07G16070, OPUNC03G10550, OPUNC08G16210, OPUNC12G04380, OPUNC06G01080, OPUNC01G31230, OPUNC02G28900, OPUNC03G27420, OPUNC06G00950, OPUNC07G15360, OPUNC06G13260, OPUNC02G11390, OPUNC11G01980,
OPUNC08G00300, OPUNC09G06880, OPUNC07G07390, OPUNC03G32250, OPUNC04G22590, OPUNC07G21960, OPUNC07G15000, OPUNC10G09850, OPUNC12G18200, OPUNC08G21730, OPUNC09G17750, OPUNC03G37080, OPUNC11G05420, OPUNC07G10920, OPUNC02G00910, OPUNC11G11720, OPUNC07G19980, OPUNC06G22810, OPUNC10G10640, OPUNC10G05200, OPUNC12G00470, OPUNC05G00760, OPUNC02G15010, OPUNC06G18620, OPUNC01G24490,
OPUNC02G08680, OPUNC10G06700, OPUNC07G12400, OPUNC10G11010, OPUNC02G22190, OPUNC07G01870, OPUNC07G02680, OPUNC02G19610, OPUNC11G11600, OPUNC11G12510, OPUNC04G17180, OPUNC06G24260, OPUNC04G02880, OPUNC04G01560, OPUNC10G11820, OPUNC10G11980, OPUNC12G02580, OPUNC05G06490, OPUNC01G34900, OPUNC08G12830, OPUNC09G13540, OPUNC10G12710, OPUNC01G21810, OPUNC07G05960, OPUNC06G19920,
OPUNC04G05220, OPUNC03G01670, OPUNC05G03280, OPUNC10G12310, OPUNC04G06570, OPUNC04G09260, OPUNC03G27640, OPUNC04G13710, OPUNC06G24590, OPUNC05G03230, OPUNC03G00840, OPUNC01G35460, OPUNC04G06540, OPUNC11G12670, OPUNC05G17630, OPUNC11G09970, OPUNC10G10730, OPUNC01G04820, OPUNC03G22180, OPUNC07G12890, OPUNC03G15240, OPUNC02G09900, OPUNC08G10680, OPUNC03G31930, OPUNC04G22310,
OPUNC10G13350, OPUNC12G03820, OPUNC04G19940, OPUNC03G25140, OPUNC11G18320, OPUNC04G00980, OPUNC09G08930, OPUNC11G01390, OPUNC12G08660, OPUNC02G23900, OPUNC06G10220, OPUNC04G24480, OPUNC06G23830, OPUNC12G05640, OPUNC08G17970, OPUNC08G00050, OPUNC11G00140, OPUNC07G04420, OPUNC03G31770, OPUNC05G17610, OPUNC08G11070, OPUNC05G19310, OPUNC02G03220, OPUNC09G09210, OPUNC01G43550,
OPUNC05G22530, OPUNC12G01850, OPUNC03G12000, OPUNC05G13200, OPUNC12G08630, OPUNC04G05580, OPUNC11G07330, OPUNC05G20980, OPUNC06G24100, OPUNC12G16340, OPUNC07G07110, EPlOPUG00000000536, OPUNC08G16990, OPUNC11G16290, OPUNC07G06600, OPUNC02G16060, OPUNC06G21230, EPlOPUG00000004300, OPUNC01G26200, OPUNC07G06900, OPUNC09G17950, OPUNC06G08850, OPUNC07G03350, OPUNC03G06800, OPUNC06G24820,
EPlOPUG00000000643, OPUNC03G35760, OPUNC09G09770, OPUNC07G22470, OPUNC08G13910, OPUNC11G18290, OPUNC11G05960, OPUNC05G25590, OPUNC11G17660, OPUNC03G32680, OPUNC10G03270, OPUNC06G04030, OPUNC10G13550, OPUNC09G17900, OPUNC05G07460, OPUNC05G02190, OPUNC12G17010, OPUNC05G09610, OPUNC07G20710, OPUNC04G05640, OPUNC02G03020, OPUNC02G11780, OPUNC06G18540, OPUNC09G15390, OPUNC01G19940,
OPUNC04G26030, OPUNC01G21080, OPUNC08G14560, OPUNC04G09630, OPUNC02G16430, OPUNC02G04680, OPUNC02G13140, OPUNC01G05930, OPUNC12G08390, OPUNC01G41130, OPUNC10G07850, OPUNC03G24980, OPUNC02G32680, OPUNC12G06500, OPUNC12G02340, OPUNC10G16370, OPUNC12G17580, OPUNC08G14290, OPUNC01G06830, OPUNC01G43220, OPUNC09G07020, EPlOPUG00000003953, OPUNC02G12230, OPUNC05G25310, OPUNC05G17070,
OPUNC01G36230, OPUNC12G02850, OPUNC04G16250, OPUNC02G18260, OPUNC05G22730, OPUNC03G28170, OPUNC02G17450, OPUNC04G24220, OPUNC03G29630, OPUNC02G20680, OPUNC05G07110, OPUNC10G16130, OPUNC04G03000, OPUNC05G08910, OPUNC11G09230, OPUNC10G11630, OPUNC09G17720, OPUNC02G17100, OPUNC01G31870, OPUNC08G13410, OPUNC07G14870, OPUNC07G13060, OPUNC12G09140, OPUNC03G27510, EPlOPUG00000001315,
OPUNC11G03890, OPUNC02G12660, OPUNC08G13670, OPUNC01G25270, OPUNC02G28350, OPUNC06G15840, OPUNC03G10820, OPUNC10G12470, OPUNC02G25340, OPUNC03G28190, OPUNC09G18340, OPUNC01G02430, OPUNC05G10370, OPUNC10G07820, OPUNC06G24850, OPUNC12G13330, OPUNC08G03940, OPUNC02G28570, OPUNC02G34280, EPlOPUG00000000441, OPUNC04G03090, OPUNC02G18320, OPUNC08G11350, OPUNC10G17900, OPUNC03G02270,
OPUNC03G24400, OPUNC09G02400, OPUNC04G17410, OPUNC09G15210, OPUNC01G17160, OPUNC01G06340, OPUNC06G23940, OPUNC01G08660, OPUNC01G14030, OPUNC01G37610, OPUNC11G08920, EPlOPUG00000000021, OPUNC02G23240, EPlOPUG00000003037, OPUNC01G40000, OPUNC10G14000, OPUNC11G20170, OPUNC06G16530, OPUNC06G21310, OPUNC07G18070, OPUNC02G31380, C20ox2, OPUNC01G16820, OPUNC02G20500, OPUNC10G14080,
EPlOPUG00000000457, OPUNC05G03720, OPUNC07G20040, OPUNC07G13120, OPUNC02G15790, OPUNC03G09780, OPUNC06G06890, OPUNC01G41520, OPUNC03G29800, OPUNC11G00930, OPUNC02G31160, OPUNC03G12480, OPUNC11G12800, OPUNC06G20430, OPUNC03G32490, OPUNC12G06380, OPUNC03G25500, OPUNC10G07040, OPUNC12G13350, OPUNC03G34010, OPUNC04G25310, OPUNC09G10420, OPUNC05G02920, OPUNC02G34940, EPlOPUG00000003948,
OPUNC11G07290, OPUNC09G09220, OPUNC09G00460, OPUNC02G24890, OPUNC07G21920, OPUNC08G01970, OPUNC11G05600, OPUNC05G24850, EPlOPUG00000004889, OPUNC05G19060, OPUNC05G19140, OPUNC08G08380, OPUNC12G06830, OPUNC05G00640, OPUNC05G20350, OPUNC02G14210, EPlOPUG00000002229, OPUNC06G00370, OPUNC06G00490, OPUNC06G16500, OPUNC06G20350, OPUNC08G07850, OPUNC08G04280, OPUNC07G05970, OPUNC09G14700,
OPUNC10G12530, OPUNC02G26560, OPUNC07G12780, OPUNC09G06210, OPUNC05G02980, OPUNC03G28620, OPUNC11G15980, OPUNC10G17410, OPUNC10G08560, OPUNC04G04460, OPUNC07G03550, OPUNC03G23980, OPUNC03G11820, OPUNC01G27210, OPUNC12G11590, OPUNC07G01220, OPUNC08G16100, OPUNC08G08750, OPUNC03G18710, OPUNC04G25460, EPlOPUG00000002985, OPUNC04G00300, OPUNC02G13680, EPlOPUG00000003938, OPUNC11G08630

Regulon: OPUNC01G03970 targets
